L-methionine biosynthesis via de novo pathway in Lapidilactobacillus concavus DSM 17758

Class: Amino-acid biosynthesis. Proteins placed by automatic annotation (unreviewed entries).

Sub-pathway: L-homoserine from L-aspartate
Step 1 of 3: aspartate kinase (EC 2.7.2.4). Genes: FC15_GL000746 (A0A0R1VYD1)
  L-aspartate + ATP = 4-phospho-L-aspartate + ADP [RHEA:23776]
Step 2 of 3: aspartate-semialdehyde dehydrogenase (EC 1.2.1.11). Genes: asd (FC15_GL000752, A0A0R1VYC0)
  L-aspartate 4-semialdehyde + phosphate + NADP(+) = 4-phospho-L-aspartate + NADPH + H(+) [RHEA:24284]
